Cobalamin transport and metabolism - Thalassospira xiamenensis
KEGG pathway txi04980
Organism: Thalassospira xiamenensis (Prokaryotes > Bacteria > Alphaproteobacteria > Thalassospira)
Derived from the reference map by orthology, which does not show that the pathway is active here.
Class: Organismal Systems > Digestive system

## Interactions and regulation (reference wiring, genes placed by orthology)
- TH3_17655 [MMAB] activates Cob(II)alamin by binding.
- Cobamide coenzyme activates TH3_18095 [MUT]/TH3_18100 [MUT].
- Cobamide coenzyme binds TH3_18105 [MMAA].
- TH3_18105 [MMAA] binds TH3_18095 [MUT]/TH3_18100 [MUT].

## Genes
- TH3_17655: putative ATP--cobalamin adenosyltransferase [K00798; EC 2.5.1.17]
- TH3_18105: membrane ATPase/protein kinase [K07588; EC 3.6.5.-]
- TH3_18095: methylmalonyl-CoA mutase [K01847; EC 5.4.99.2]
- TH3_18100: methylmalonyl-CoA mutase [K01847; EC 5.4.99.2]
- TH3_16035: methionine synthase [K00548; EC 2.1.1.13]
- TH3_16040: homocysteine S-methyltransferase [K00548; EC 2.1.1.13]
